One subsystem of EMBL GEMs Carnobacterium divergens DSM 20623 66, a genome-scale metabolic model of Carnobacterium divergens DSM 20623 66: 9 reactions and 6 genes.
The model file names no subsystems; reactions are grouped by the subsystem or pathway that their identifiers have in BiGG, VMH, KEGG or MetaCyc, so a group may be only a fragment of its pathway.

1. Tetrahydrodipicolinate acetyltransferase, EC 2.3.1.-, 2.3.1.89
   Acetyl-CoA + H2O + 2,3,4,5-Tetrahydrodipicolinate -> CoA + N Acetyl L 2 amino 6 oxopimelate  (cytosol)
   Genes: dapD [WP_034568766_1]

2. Acetyl L L diaminopimelate aminotransferase
   L-Glutamate + N Acetyl L 2 amino 6 oxopimelate -> 2-Oxoglutarate + N6 Acetyl LL 2 6 diaminopimelate  (cytosol)
   Genes: DY202_RS05070 [WP_034570315_1]

3. N6 acetyl LL 2 6 diaminoheptanedioate amidohydrolase
   H2O + N6 Acetyl LL 2 6 diaminopimelate <-> LL-2,6-Diaminoheptanedioate + Acetate  (cytosol)
   Genes: DY202_RS08780 [WP_034568768_1]

4. 3 hydroxyisobutyrate dehydrogenase
   NAD+ + 3-Hydroxy-2-methylpropanoate -> H+ + NADH + 2R 2 Methyl 3 oxopropanoate  (cytosol)

5. Methylmalonate semialdehyde dehydrogenase  acylating
   CoA + NAD+ + S Methylmalonate semialdehyde -> CO2 + NADH + Propanoyl-CoA  (cytosol)
   Genes: iolA [WP_034572370_1]

6. L methionine R oxide reductase  trdrd
   Reduced thioredoxin + L methionine R oxide -> H2O + L-Methionine + Oxidized thioredoxin  (cytosol)
   Genes: msrB [WP_034568939_1]

7. L methionine R oxide  H2O2
   Hydrogen peroxide + L-Methionine -> H2O + L methionine R oxide  (cytosol)
   Genes: msrB [WP_034568939_1]

8. L methionine S oxide reductase  H2O2
   Hydrogen peroxide + L-Methionine -> H2O + L Methionine S oxide  (cytosol)
   Genes: msrA [WP_034572830_1]

9. L methionine S oxide reductase  trdrd, EC 1.8.4.13, 1.8.4.14
   Reduced thioredoxin + L Methionine S oxide -> H2O + L-Methionine + Oxidized thioredoxin  (cytosol)
   Genes: msrA [WP_034572830_1]

Genes: DY202_RS08780, dapD, DY202_RS05070, msrB, msrA, iolA

Subsystem: Amino acids and related molecules